Organism: Elaeis guineensis
Source: MapMan bin assignment (PLAZA 5.0)

Genes assigned to this bin (1):
- p5.00_sc00083_p0038

MapMan bin: Photosynthesis > photophosphorylation > photosystem II > repair and reassembly cycle > assembly factor (LQY1)
Identifier: 1.1.1.4.9
Parent bin: Photosynthesis > photophosphorylation > photosystem II > repair and reassembly cycle
